Lipoprotein biosynthesis (N-acyl transfer) in Methylophaga sulfidovorans

Class: Protein modification. Proteins placed by automatic annotation (unreviewed entries).

Member: apolipoprotein N-acyltransferase (EC 2.3.1.269). Genes: lnt (SAMN04488079_107104, A0A1I3Y2Q4)
  N-terminal S-1,2-diacyl-sn-glyceryl-L-cysteinyl-[lipoprotein] + a glycerophospholipid = N-acyl-S-1,2-diacyl-sn-glyceryl-L-cysteinyl-[lipoprotein] + a 2-acyl-sn-glycero-3-phospholipid + H(+) [RHEA:48228]
